Protein modification > lipidation > glycophosphatidylinositol (GPI) anchor addition > GPI pre-assembly > GPI N-acetylglucosamine transferase complex > component PIG-C
Carica papaya, MapMan bin assignment (PLAZA 5.0)

Identifier: 18.3.4.1.1.2
Parent bin: Protein modification > lipidation > glycophosphatidylinositol (GPI) anchor addition > GPI pre-assembly > GPI N-acetylglucosamine transferase complex

Genes assigned to this bin (1):
- Cpa.g.sc17.6
